Pathway: Mismatch repair - Acinetobacter wanghuae
KEGG pathway awg03430
Organism: Acinetobacter wanghuae (Prokaryotes > Bacteria > other Gammaproteobacteria > Acinetobacter)
Genes are placed on KEGG's reference pathway by orthology. The organism may not use every step.
Class: Genetic Information Processing > Replication and repair

[Genes]
- mutS (GFH30_05600): DNA mismatch repair protein MutS [K03555]
- mutL (GFH30_07795): DNA mismatch repair endonuclease MutL [K03572]
- GFH30_01925: AAA family ATPase [K03657; EC 5.6.2.4]
- GFH30_00905: exodeoxyribonuclease VII large subunit [K03601; EC 3.1.11.6]
- GFH30_00900: exodeoxyribonuclease VII [K03602; EC 3.1.11.6]
- GFH30_08455: 3'-5' exonuclease [K10857; EC 3.1.11.-]
- recJ (GFH30_00680): single-stranded-DNA-specific exonuclease RecJ [K07462; EC 3.1.-.-]
- ssb (GFH30_00825): single-stranded DNA-binding protein [K03111]
- dnaE (GFH30_05635): DNA polymerase III subunit alpha [K02337; EC 2.7.7.7]
- GFH30_00010: DNA polymerase III subunit beta [K02338; EC 2.7.7.7]
- GFH30_07500: DNA polymerase III subunit gamma/tau [K02343; EC 2.7.7.7]
- holA (GFH30_02250): DNA polymerase III subunit delta [K02340; EC 2.7.7.7]
- GFH30_07720: DNA polymerase III subunit delta' [K02341; EC 2.7.7.7]
- dnaQ (GFH30_04315): DNA polymerase III subunit epsilon [K14159; EC 3.1.26.4, 2.7.7.7]
- GFH30_12225: DNA polymerase III subunit chi [K02339; EC 2.7.7.7]
- ligA (GFH30_02950): NAD-dependent DNA ligase LigA [K01972; EC 6.5.1.2]
